Glycerolipid metabolism in Opisthocomus hoazin

Class: Lipid metabolism. Proteins placed by automatic annotation (unreviewed entries).

Member: diacylglycerol kinase (ATP) (EC 2.7.1.107). Genes: N306_08555 (A0A091VXB7)
  a 1,2-diacyl-sn-glycerol + ATP = a 1,2-diacyl-sn-glycero-3-phosphate + ADP + H(+) [RHEA:10272]
  1,2-di-(9Z-octadecenoyl)-sn-glycerol + ATP = 1,2-di-(9Z-octadecenoyl)-sn-glycero-3-phosphate + ADP + H(+) [RHEA:40327]
Member: diacylglycerol kinase (ATP) (EC 2.7.1.107). Genes: N306_01223 (A0A091W1Z0)
  a 1,2-diacyl-sn-glycerol + ATP = a 1,2-diacyl-sn-glycero-3-phosphate + ADP + H(+) [RHEA:10272]
  1,2-di-(9Z-octadecenoyl)-sn-glycerol + ATP = 1,2-di-(9Z-octadecenoyl)-sn-glycero-3-phosphate + ADP + H(+) [RHEA:40327]
  1-octadecanoyl-2-(5Z,8Z,11Z,14Z-eicosatetraenoyl)-sn-glycerol + ATP = 1-octadecanoyl-2-(5Z,8Z,11Z,14Z-eicosatetraenoyl)-sn-glycero-3-phosphate + ADP + H(+) [RHEA:40323]
Member: diacylglycerol kinase (ATP) (EC 2.7.1.107); alkylglycerol kinase (EC 2.7.1.93). Genes: N306_11761 (A0A091VIA5)
  a 1,2-diacyl-sn-glycerol + ATP = a 1,2-diacyl-sn-glycero-3-phosphate + ADP + H(+) [RHEA:10272]
  1,2-di-(9Z-octadecenoyl)-sn-glycerol + ATP = 1,2-di-(9Z-octadecenoyl)-sn-glycero-3-phosphate + ADP + H(+) [RHEA:40327]
  1-octadecanoyl-2-(5Z,8Z,11Z,14Z-eicosatetraenoyl)-sn-glycerol + ATP = 1-octadecanoyl-2-(5Z,8Z,11Z,14Z-eicosatetraenoyl)-sn-glycero-3-phosphate + ADP + H(+) [RHEA:40323]
  a 1-O-alkyl-sn-glycerol + ATP = a 1-O-alkyl-sn-glycero-3-phosphate + ADP + H(+) [RHEA:16937]
  1-O-hexadecyl-sn-glycerol + ATP = 1-O-hexadecyl-sn-glycero-3-phosphate + ADP + H(+) [RHEA:41672]
  1-O-alkyl-2-acyl-sn-glycerol + ATP = 1-O-alkyl-2-acyl-sn-glycero-3-phosphate + ADP + H(+) [RHEA:44072]
  1-O-hexadecyl-2-acetyl-sn-glycerol + ATP = 1-O-hexadecyl-2-acetyl-sn-glycero-3-phosphate + ADP + H(+) [RHEA:41676]
Member: diacylglycerol kinase (ATP) (EC 2.7.1.107). Genes: N306_08722 (A0A091WPR8), N306_04478 (A0A091WY78)
  a 1,2-diacyl-sn-glycerol + ATP = a 1,2-diacyl-sn-glycero-3-phosphate + ADP + H(+) [RHEA:10272]
  1,2-di-(9Z-octadecenoyl)-sn-glycerol + ATP = 1,2-di-(9Z-octadecenoyl)-sn-glycero-3-phosphate + ADP + H(+) [RHEA:40327]
  1-octadecanoyl-2-(5Z,8Z,11Z,14Z-eicosatetraenoyl)-sn-glycerol + ATP = 1-octadecanoyl-2-(5Z,8Z,11Z,14Z-eicosatetraenoyl)-sn-glycero-3-phosphate + ADP + H(+) [RHEA:40323]
  1,2-didecanoyl-sn-glycerol + ATP = 1,2-didecanoyl-sn-glycero-3-phosphate + ADP + H(+) [RHEA:43428]
Member: diacylglycerol kinase (ATP) (EC 2.7.1.107). Genes: N306_08643 (A0A091WDN2)
  a 1,2-diacyl-sn-glycerol + ATP = a 1,2-diacyl-sn-glycero-3-phosphate + ADP + H(+) [RHEA:10272]
  1,2-di-(9Z-octadecenoyl)-sn-glycerol + ATP = 1,2-di-(9Z-octadecenoyl)-sn-glycero-3-phosphate + ADP + H(+) [RHEA:40327]
  1-octadecanoyl-2-(9Z,12Z)-octadecadienoyl-sn-glycerol + ATP = 1-octadecanoyl-2-(9Z,12Z-octadecadienoyl)-sn-glycero-3-phosphate + ADP + H(+) [RHEA:40339]
  1-eicosanoyl-2-(5Z,8Z,11Z,14Z)-eicosatetraenoyl-sn-glycerol + ATP = 1-eicosanoyl-2-(5Z,8Z,11Z,14Z)-eicosatetraenoyl-sn-glycero-3-phosphate + ADP + H(+) [RHEA:40331]
  1,2-di-(5Z,8Z,11Z,14Z)-eicosatetraenoyl-sn-glycerol + ATP = 1,2-di-(5Z,8Z,11Z,14Z)-eicosatetraenoyl-sn-glycero-3-phosphate + ADP + H(+) [RHEA:40351]
  1-hexadecanoyl-2-(5Z,8Z,11Z,14Z-eicosatetraenoyl)-sn-glycerol + ATP = 1-hexadecanoyl-2-(5Z,8Z,11Z,14Z-eicosatetraenoyl)-sn-glycero-3-phosphate + ADP + H(+) [RHEA:40335]
  1,2-di-(9Z,12Z-octadecadienoyl)-sn-glycerol + ATP = 1,2-di-(9Z,12Z-octadecadienoyl)-sn-glycero-3-phosphate + ADP + H(+) [RHEA:40355]
Member: diacylglycerol kinase (ATP) (EC 2.7.1.107); ceramide kinase (EC 2.7.1.138); acylglycerol kinase (EC 2.7.1.94). Genes: N306_01228 (A0A091W3V8)
  a 1,2-diacyl-sn-glycerol + ATP = a 1,2-diacyl-sn-glycero-3-phosphate + ADP + H(+) [RHEA:10272]
  1,2-di-(9Z-octadecenoyl)-sn-glycerol + ATP = 1,2-di-(9Z-octadecenoyl)-sn-glycero-3-phosphate + ADP + H(+) [RHEA:40327]
  1-hexadecanoyl-sn-glycerol + ATP = 1-hexadecanoyl-sn-glycero-3-phosphate + ADP + H(+) [RHEA:43308]
  N-(hexanoyl)sphing-4-enine + ATP = N-hexanoylsphing-4-enine 1-phosphate + ADP + H(+) [RHEA:43312]
  2-(5Z,8Z,11Z,14Z-eicosatetraenoyl)-glycerol + ATP = 2-(5Z,8Z,11Z,14Z-eicosatetraenoyl)-sn-glycero-3-phosphate + ADP + H(+) [RHEA:43316]
  a 2-acylglycerol + ATP = a 2-acyl-sn-glycerol 3-phosphate + ADP + H(+) [RHEA:39847]
  an N-acylsphing-4-enine + ATP = an N-acylsphing-4-enine 1-phosphate + ADP + H(+) [RHEA:17929]
  1-(9Z-octadecenoyl)-sn-glycerol + ATP = 1-(9Z-octadecenoyl)-sn-glycero-3-phosphate + ADP + H(+) [RHEA:41079]
  a 1-acyl-sn-glycerol + ATP = a 1-acyl-sn-glycero-3-phosphate + ADP + H(+) [RHEA:33747]
  1-(5Z,8Z,11Z,14Z-eicosatetraenoyl)-sn-glycerol + ATP = 1-(5Z,8Z,11Z,14Z-eicosatetraenoyl)-sn-glycero-3-phosphate + ADP + H(+) [RHEA:43328]
  a monoacylglycerol + ATP = a monoacyl-sn-glycero-3-phosphate + ADP + H(+) [RHEA:19293]
Member: diacylglycerol kinase (ATP) (EC 2.7.1.107). Genes: N306_13951 (A0A091W1Y5), N306_06209 (A0A091XWF7)
  1,2-di-(9Z-octadecenoyl)-sn-glycerol + ATP = 1,2-di-(9Z-octadecenoyl)-sn-glycero-3-phosphate + ADP + H(+) [RHEA:40327]
  a 1,2-diacyl-sn-glycerol + ATP = a 1,2-diacyl-sn-glycero-3-phosphate + ADP + H(+) [RHEA:10272]
Member: diacylglycerol kinase (ATP) (EC 2.7.1.107); alkylglycerol kinase (EC 2.7.1.93). Genes: N306_08042 (A0A091X816)
  1,2-di-(9Z-octadecenoyl)-sn-glycerol + ATP = 1,2-di-(9Z-octadecenoyl)-sn-glycero-3-phosphate + ADP + H(+) [RHEA:40327]
  a 1,2-diacyl-sn-glycerol + ATP = a 1,2-diacyl-sn-glycero-3-phosphate + ADP + H(+) [RHEA:10272]
  1-octadecanoyl-2-(5Z,8Z,11Z,14Z-eicosatetraenoyl)-sn-glycerol + ATP = 1-octadecanoyl-2-(5Z,8Z,11Z,14Z-eicosatetraenoyl)-sn-glycero-3-phosphate + ADP + H(+) [RHEA:40323]
  1,2-didecanoyl-sn-glycerol + ATP = 1,2-didecanoyl-sn-glycero-3-phosphate + ADP + H(+) [RHEA:43428]
  a 1-O-alkyl-sn-glycerol + ATP = a 1-O-alkyl-sn-glycero-3-phosphate + ADP + H(+) [RHEA:16937]
  1-O-hexadecyl-sn-glycerol + ATP = 1-O-hexadecyl-sn-glycero-3-phosphate + ADP + H(+) [RHEA:41672]
  1-O-alkyl-2-acyl-sn-glycerol + ATP = 1-O-alkyl-2-acyl-sn-glycero-3-phosphate + ADP + H(+) [RHEA:44072]
  1-O-hexadecyl-2-acetyl-sn-glycerol + ATP = 1-O-hexadecyl-2-acetyl-sn-glycero-3-phosphate + ADP + H(+) [RHEA:41676]
  1-O-hexadecyl-2-(5Z,8Z,11Z,14Z-eicosatetraenoyl)-sn-glycerol + ATP = 1-O-hexadecyl-2-(5Z,8Z,11Z,14Z-eicosatetraenoyl)-sn-glycero-3-phosphate + ADP + H(+) [RHEA:40403]
  1-hexadecanoyl-2-(9Z-octadecenoyl)-sn-glycerol + ATP = 1-hexadecanoyl-2-(9Z-octadecenoyl)-sn-glycero-3-phosphate + ADP + H(+) [RHEA:43416]
  1-O-hexadecyl-2-(9Z-octadecenoyl)-sn-glycerol + ATP = 1-O-hexadecyl-2-(9Z-octadecenoyl)-sn-glycero-3-phosphate + ADP + H(+) [RHEA:40407]
  1-hexadecanoyl-2-(5Z,8Z,11Z,14Z-eicosatetraenoyl)-sn-glycerol + ATP = 1-hexadecanoyl-2-(5Z,8Z,11Z,14Z-eicosatetraenoyl)-sn-glycero-3-phosphate + ADP + H(+) [RHEA:40335]
  1,2-di-(5Z,8Z,11Z,14Z)-eicosatetraenoyl-sn-glycerol + ATP = 1,2-di-(5Z,8Z,11Z,14Z)-eicosatetraenoyl-sn-glycero-3-phosphate + ADP + H(+) [RHEA:40351]
  1-eicosanoyl-2-(5Z,8Z,11Z,14Z)-eicosatetraenoyl-sn-glycerol + ATP = 1-eicosanoyl-2-(5Z,8Z,11Z,14Z)-eicosatetraenoyl-sn-glycero-3-phosphate + ADP + H(+) [RHEA:40331]
  1-octadecanoyl-2-(4Z,7Z,10Z,13Z,16Z,19Z-docosahexaenoyl)-sn-glycerol + ATP = 1-octadecanoyl-2-(4Z,7Z,10Z,13Z,16Z,19Z-docosahexaenoyl)-sn-glycero-3-phosphate + ADP + H(+) [RHEA:40359]
  1-octadecanoyl-2-(9Z-octadecenoyl)-sn-glycerol + ATP = 1-octadecanoyl-2-(9Z-octadecenoyl)-sn-glycero-3-phosphate + ADP + H(+) [RHEA:43424]
  1-(9Z-octadecenoyl)-2-hexadecanoyl-sn-glycerol + ATP = 1-(9Z)-octadecenoyl-2-hexadecanoyl-sn-glycero-3-phosphate + ADP + H(+) [RHEA:43420]
  1,2-ditetradecanoyl-sn-glycerol + ATP = 1,2-ditetradecanoyl-sn-glycero-3-phosphate + ADP + H(+) [RHEA:43444]
